# Nutrient uptake > metal homeostasis > iron > regulation > bHLH-IVa-class iron homeostasis regulator

Organism: Glycine max
Source: MapMan bin assignment (PLAZA 5.0)

Genes assigned to this bin (34):
LOC100778916, LOC100809351, LOC100809223, LOC100794354, LOC100787596, LOC100788128, LOC100777846, LOC100815491, LOC100809422, LOC100816024, LOC100791810, LOC100802862, LOC100778376, LOC106799528, LOC100806078, LOC100786209, LOC100799262, LOC100815351, LOC100798011, LOC100783561, LOC100808355, LOC100809956, LOC100776539, LOC100809888, LOC100798018,
LOC100818334, LOC100803386, LOC100808003, LOC100785572, Glyma.18G246100, LOC100816551, LOC100799087, LOC100790824, LOC100795184

Identifier: 25.4.2.1.7
Parent bin: Nutrient uptake > metal homeostasis > iron > regulation
